Organism: Saccharomyces pastorianus. Proteins placed by automatic annotation (unreviewed entries).

Sub-pathway: 5-aminolevulinate from glycine
Step 1 of 1: 5-aminolevulinate synthase (EC 2.3.1.37). Genes: HEM1_1 (GRS66_000966, A0A6C1DNZ7), HEM1_2 (GRS66_006026, A0A6C1E3H5)
  succinyl-CoA + glycine + H(+) = 5-aminolevulinate + CO2 + CoA [RHEA:12921]

Sub-pathway: coproporphyrinogen-III from 5-aminolevulinate
Step 1 of 4: porphobilinogen synthase (EC 4.2.1.24). Genes: HEM2_1 (GRS66_001776, A0A6C1DR59), HEM2_2 (GRS66_007586, A0A6C1E812)
  2 5-aminolevulinate = porphobilinogen + 2 H2O + H(+) [RHEA:24064]
Step 4 of 4: uroporphyrinogen decarboxylase (EC 4.1.1.37). Genes: HEM12_1 (GRS66_000788, A0A6C1DNZ0), HEM12_2 (GRS66_005852, A0A6C1E2A0)
  uroporphyrinogen III + 4 H(+) = coproporphyrinogen III + 4 CO2 [RHEA:19865]
  uroporphyrinogen I + 4 H(+) = coproporphyrinogen I + 4 CO2 [RHEA:31239]

Sub-pathway: protoporphyrin-IX from protoporphyrinogen-IX
Step 1 of 1: protoporphyrinogen oxidase (EC 1.3.3.4). Genes: HEM14_1 (GRS66_001343, A0A6C1DSD8), HEM14_2 (GRS66_007060, A0A6C1E6I3)
  protoporphyrinogen IX + 3 O2 = protoporphyrin IX + 3 H2O2 [RHEA:25576]

Not placed at a step:
Other members. Genes: HEM13_1 (GRS66_000785, A0A6C1DNF4), HEM3_1 (GRS66_000546, A0A6C1DP06), HEM4_1 (GRS66_005026, A0A6C1E0S9), HEM13_2 (GRS66_005849, A0A6C1E305), HEM3_2 (GRS66_006507, A0A6C1E3V2), HEM4_2 (GRS66_008209, A0A6C1EAA7)

Pathway: protoporphyrin-IX biosynthesis (porphyrin-containing compound metabolism) in Saccharomyces pastorianus.
